Pathway: DNA replication - Hymenobacter sp. PAMC 26628
KEGG pathway hyz03030
Organism: Hymenobacter sp. PAMC 26628 (Prokaryotes > Bacteria > Bacteroidota > Hymenobacter)
Derived from the reference map by orthology, which does not show that the pathway is active here.
Class: Genetic Information Processing > Replication and repair

Genes
AXW84_08940: DNA polymerase III subunit epsilon [K02342; EC 2.7.7.7]
AXW84_16745: DNA polymerase III subunit alpha [K02337; EC 2.7.7.7]
AXW84_03505: DNA polymerase III subunit gamma/tau [K02343; EC 2.7.7.7]
AXW84_17110: DNA polymerase III subunit delta [K02341; EC 2.7.7.7]
AXW84_09420: DNA polymerase III subunit delta [K02340; EC 2.7.7.7]
AXW84_10930: DNA polymerase III subunit beta [K02338; EC 2.7.7.7]
AXW84_13105: replicative DNA helicase [K02314; EC 5.6.2.3]
AXW84_18500: hypothetical protein [K02314; EC 5.6.2.3]
AXW84_07880: DNA primase [K02316; EC 2.7.7.101]
AXW84_02615: single-stranded DNA-binding protein [K03111]
AXW84_12035: hypothetical protein [K03111]
AXW84_08630: ribonuclease HI [K03469; EC 3.1.26.4]
AXW84_16060: ribonuclease HII [K03470; EC 3.1.26.4]
AXW84_20405: DNA polymerase I [K02335; EC 2.7.7.7]
AXW84_10530: DNA ligase (NAD(+)) LigA [K01972; EC 6.5.1.2]
